stachyose degradation

Organism: Lactuca sativa
Source: LettuceCyc enzyme list, placed on PMN pathways by enzyme name (computationally predicted pathway/genome database)

Identifier: PWY-6527
Pathway class: Sugar Degradation
Evidence in the reference record: computational

Summary (from the reference record of this pathway):
Translocation of raffinose and stachyose is pronounced in members of the Cucurbitaceae family. One of the photosynthetic products in Cucurbitaceae is translocated as raffinose and stachyose [PMID 12943544]. Galactose metabolism in fruits is poorly understood as compared to sucrose metabolism, Cucurbitaceae plants are excellent models to elucidate the various pathways of galactose metabolism, particularly those involved in fruit ripening [PMID 16829585]. This pathway describes the degradation of stachyose and raffinose and recruitment of α-D-galactose into the fruit sink where a series of enzymes phosphorylate them. Free galactose is not present in the sink tissues. The raffinose and stachyose oligosaccharides are first subjected to α-galactosidase activity, which release free galactose into the sink tissue. The pathway begins by the hydrolytic removal of α-D-galactose and is translocated into the fruit sink [PMID 16662141].

Reaction steps:
1. stachyose + H2O => raffinose + α-D-galactopyranose (EC 3.2.1.22; RXN-11501)
   no enzyme is linked to this step in the database
2. raffinose + H2O => α-D-galactopyranose + sucrose (EC 3.2.1; RXN-11502)
   no enzyme is linked to this step in the database
3. α-D-galactopyranose + ATP => H+ + α-D-galactose 1-phosphate + ADP (EC 2.7.1.6; GALACTOKIN-RXN)
   enzyme: galactokinase, encoded by LSAT_1_V5_GN_2_75340, LSAT_1_V5_GN_5_163121, LSAT_1_V5_GN_6_116000, LSAT_1_V5_GN_1_7420, LSAT_1_V5_GN_8_109520
   follows step 4
4. H+ + α-D-galactose 1-phosphate + UTP => UDP-α-D-galactose + diphosphate (EC 2.7.7.10, 2.7.7.64; UTPHEXPURIDYLYLTRANS-RXN)
   enzyme: UDP-galactose pyrophosphorylase, encoded by LSAT_1_V5_GN_2_99200, LSAT_1_V5_GN_1_59641
   follows step 5
5. UDP-α-D-galactose <=> UDP-α-D-glucose (EC 5.1.3.2; UDPGLUCEPIM-RXN)
   enzyme: UDP-glucose 4-epimerase, encoded by LSAT_1_V5_GN_2_75340, LSAT_1_V5_GN_5_24180, LSAT_1_V5_GN_6_12580, LSAT_1_V5_GN_6_83821, LSAT_1_V5_GN_6_26901, LSAT_1_V5_GN_6_116000, LSAT_1_V5_GN_6_1260, LSAT_1_V5_GN_1_7420, LSAT_1_V5_GN_3_10960, LSAT_1_V5_GN_3_37661, LSAT_1_V5_GN_3_8340, LSAT_1_V5_GN_8_142780, LSAT_1_V5_GN_8_109520
6. UDP-α-D-glucose + α-D-galactose 1-phosphate => UDP-α-D-galactose + α-D-glucopyranose 1-phosphate (EC 2.7.7.12; GALACTURIDYLYLTRANS-RXN)
   no enzyme is linked to this step in the database
   follows step 3
7. α-D-glucopyranose 1-phosphate + UTP + H+ <=> UDP-α-D-glucose + diphosphate (EC 2.7.7.64, 2.7.7.9; GLUC1PURIDYLTRANS-RXN)
   no enzyme is linked to this step in the database
   follows step 5, 3

Genes (16): LSAT_1_V5_GN_2_75340, LSAT_1_V5_GN_5_163121, LSAT_1_V5_GN_6_116000, LSAT_1_V5_GN_1_7420, LSAT_1_V5_GN_8_109520, LSAT_1_V5_GN_2_99200, LSAT_1_V5_GN_1_59641, LSAT_1_V5_GN_5_24180, LSAT_1_V5_GN_6_12580, LSAT_1_V5_GN_6_83821, LSAT_1_V5_GN_6_26901, LSAT_1_V5_GN_6_1260, LSAT_1_V5_GN_3_10960, LSAT_1_V5_GN_3_37661, LSAT_1_V5_GN_3_8340, LSAT_1_V5_GN_8_142780
